MapMan bin: Lipid metabolism > glycerolipid metabolism > glycerolipid degradation > phospholipase activities > phospholipase D activities
Species: Manihot esculenta
Database: MapMan bin assignment (MapMan store resource 540)
Identifier: 5.2.10.2.4
Parent bin: Lipid metabolism > glycerolipid metabolism > glycerolipid degradation > phospholipase activities
Child terms with annotated genes: Lipid metabolism > glycerolipid metabolism > glycerolipid degradation > phospholipase activities > phospholipase D activities > phospholipase D (PLD-alpha) (3); Lipid metabolism > glycerolipid metabolism > glycerolipid degradation > phospholipase activities > phospholipase D activities > phospholipase D (PLD-beta/gamma) (2); Lipid metabolism > glycerolipid metabolism > glycerolipid degradation > phospholipase activities > phospholipase D activities > phospholipase D (PLD-delta) (3); Lipid metabolism > glycerolipid metabolism > glycerolipid degradation > phospholipase activities > phospholipase D activities > phospholipase D (PLD-epsilon) (1); Lipid metabolism > glycerolipid metabolism > glycerolipid degradation > phospholipase activities > phospholipase D activities > phospholipase D (PLD-zeta) (3)

Lipid metabolism > glycerolipid metabolism > glycerolipid degradation > phospholipase activities > phospholipase D activities > phospholipase D (PLD-alpha) (3):
- LOC110613749 (phospholipase D alpha 1)
- LOC110627183 (phospholipase D alpha 1)
- LOC110603347 (phospholipase D alpha 1)

Lipid metabolism > glycerolipid metabolism > glycerolipid degradation > phospholipase activities > phospholipase D activities > phospholipase D (PLD-beta/gamma) (2):
- LOC110616089 (phospholipase D beta 2)
- LOC110628200 (phospholipase D beta 1)

Lipid metabolism > glycerolipid metabolism > glycerolipid degradation > phospholipase activities > phospholipase D activities > phospholipase D (PLD-delta) (3):
LOC110615643, LOC110608958, LOC110616178

Lipid metabolism > glycerolipid metabolism > glycerolipid degradation > phospholipase activities > phospholipase D activities > phospholipase D (PLD-epsilon) (1):
LOC110626426

Lipid metabolism > glycerolipid metabolism > glycerolipid degradation > phospholipase activities > phospholipase D activities > phospholipase D (PLD-zeta) (3):
LOC110601960, LOC110610739, LOC110620843
